Organism: Bifidobacterium parmae. Proteins placed by automatic annotation (unreviewed entries).

Sub-pathway: ppGpp from GTP
Step 1 of 2: GTP diphosphokinase (EC 2.7.6.5). Genes: Uis4E_1766 (A0A2N5IW71)
  GTP + ATP = guanosine 3'-diphosphate 5'-triphosphate + AMP [RHEA:22088]

Pathway: ppGpp biosynthesis (purine metabolism) in Bifidobacterium parmae.
